PpGpp biosynthesis in Volucribacter psittacicida

Class: Purine metabolism. Proteins placed by automatic annotation (unreviewed entries).

Sub-pathway: ppGpp from GDP
Step 1 of 1: guanosine-3',5'-bis(diphosphate) 3'-diphosphatase (EC 3.1.7.2). Genes: EV694_1629 (A0A4R1G2W3)
  guanosine 3',5'-bis(diphosphate) + H2O = GDP + diphosphate + H(+) [RHEA:14253]
